Organism: Rattus norvegicus (translated from human by orthology)

Regulation collected from pathway and interaction resources:
Binding partners, no direction known: Cdk2ap1 [HPRD, Lit-BM-17, SPIKE; PMID 14985111, 16189514]; Wars1 [HPRD, SPIKE; PMID 16169070]

Target: A6HYS8
Identifier: A6HYS8